Organism: Orycteropus afer afer. Proteins placed by automatic annotation (unreviewed entries).

Sub-pathway: nicotinamide D-ribonucleotide from 5-phospho-alpha-D-ribose 1-diphosphate and nicotinamide
Step 1 of 1: nicotinamide phosphoribosyltransferase (EC 2.4.2.12). Genes: NAMPT (A0A8B7A5F3)
  beta-nicotinamide D-ribonucleotide + diphosphate = 5-phospho-alpha-D-ribose 1-diphosphate + nicotinamide + H(+) [RHEA:16149]

Sub-pathway: nicotinate D-ribonucleotide from nicotinate
Step 1 of 1: nicotinate phosphoribosyltransferase (EC 6.3.4.21). Genes: NAPRT (A0A8B7B6G3)
  5-phospho-alpha-D-ribose 1-diphosphate + nicotinate + ATP + H2O = nicotinate beta-D-ribonucleotide + ADP + phosphate + diphosphate [RHEA:36163]

Sub-pathway: quinolinate from L-kynurenine
Step 1 of 3: kynurenine 3-monooxygenase (EC 1.14.13.9). Genes: KMO (A0A8B6ZYX5)
  L-kynurenine + NADPH + O2 + H(+) = 3-hydroxy-L-kynurenine + NADP(+) + H2O [RHEA:20545]
Step 3 of 3: 3-hydroxyanthranilate 3,4-dioxygenase (EC 1.13.11.6). Genes: HAAO (A0A8B7ARX5)
  3-hydroxyanthranilate + O2 = (2Z,4Z)-2-amino-3-carboxymuconate 6-semialdehyde [RHEA:17953]

Sub-pathway: nicotinate D-ribonucleotide from quinolinate
Step 1 of 1: nicotinate-nucleotide diphosphorylase (carboxylating) (EC 2.4.2.19). Genes: QPRT (A0A8B7ALV2)
  nicotinate beta-D-ribonucleotide + CO2 + diphosphate = quinolinate + 5-phospho-alpha-D-ribose 1-diphosphate + 2 H(+) [RHEA:12733]

Sub-pathway: deamido-NAD(+) from nicotinate D-ribonucleotide
Step 1 of 1: nicotinate-nucleotide adenylyltransferase (EC 2.7.7.18); nicotinamide-nucleotide adenylyltransferase (EC 2.7.7.1). Genes: NMNAT2 (A0A8B6ZPF3), NMNAT1 (A0A8B6ZYL6), NMNAT3 (A0A8B7ACJ9)
  nicotinate beta-D-ribonucleotide + ATP + H(+) = deamido-NAD(+) + diphosphate [RHEA:22860]
  beta-nicotinamide D-ribonucleotide + ATP + H(+) = diphosphate + NAD(+) [RHEA:21360]

Sub-pathway: NAD(+) from deamido-NAD(+) (L-Gln route)
Step 1 of 1: NAD(+) synthase (glutamine-hydrolyzing) (EC 6.3.5.1). Genes: NADSYN1 (A0A8B7AIY2)
  deamido-NAD(+) + L-glutamine + ATP + H2O = L-glutamate + AMP + diphosphate + NAD(+) + H(+) [RHEA:24384]

Pathway: NAD(+) biosynthesis (cofactor biosynthesis) in Orycteropus afer afer.
